L-methionine biosynthesis via salvage pathway in Ideonella livida

Class: Amino-acid biosynthesis. Proteins placed by automatic annotation (unreviewed entries).

Other members. Genes: G3A44_07270 (A0A7C9PH95)
